FAD biosynthesis in Enterovibrio coralii

Class: Cofactor biosynthesis. Proteins placed by automatic annotation (unreviewed entries).

Sub-pathway: FAD from FMN
Step 1 of 1: FAD synthase (EC 2.7.7.2); riboflavin kinase (EC 2.7.1.26). Genes: ATN88_15465 (A0A135I2K8)
  FMN + ATP + H(+) = FAD + diphosphate [RHEA:17237]
  riboflavin + ATP = FMN + ADP + H(+) [RHEA:14357]
